One subsystem of EMBL GEMs Actinophytocola xinjiangensis CGMCC 4 4663, a genome-scale metabolic model of Actinophytocola xinjiangensis CGMCC 4 4663: 3 reactions and 2 genes.
The model file names no subsystems; reactions are grouped by the subsystem or pathway that their identifiers have in BiGG, VMH, KEGG or MetaCyc, so a group may be only a fragment of its pathway.

1. D Fructose 1 phosphate D glyceraldehyde 3 phosphate lyase, EC 4.1.2.13
   D-Fructose 1-phosphate <=> Dihydroxyacetone phosphate + D-Glyceraldehyde  (cytosol)
   Genes: WP_075130755.1

2. L-rhamnose transport via proton symport
   H+ [extracellular space] + L-Rhamnose [extracellular space] => H+ [cytosol] + L-Rhamnose [cytosol]

3. D sorbitol dehydrogenase  D fructose producing, EC 1.1.1.15
   NAD+ + D-Sorbitol => D-Fructose + H+ + NADH  (cytosol)
   Genes: WP_075137443.1

Genes: WP_075130755.1, WP_075137443.1

Subsystem: Fructose and mannose metabolism